Organism: Homo sapiens
Category: Metabolic

Summary
11-Dodecenoylcarnitine is an acylcarnitine. The general role of acylcarnitines is to transport acyl-groups, organic acids and fatty acids, from the cytoplasm into the mitochondria so that they can be broken down to produce energy. As part of this process, 11-dodecenoic acid is first transported into the cell via the long-chain fatty acid transport protein 1 (FATP1). Once inside the cell it undergoes a reaction to form an acyl-CoA derivative called 11-dodecenoyl-CoA. This reaction is facilitated by the long-chain fatty-acid CoA ligase 1 protein, which adds a CoA moiety to appropriate acyl groups. Many acyl-CoA groups will then further react with other zwitterionic compounds such as carnitine (to form acylcarnitines) and amino acids (to form acyl amides). The carnitine needed to form acylcarnitines inside the cell is transported into the cell by the organic cation/carnitine transporter 2. In forming an acylcarnitine derivative, 11-dodecenoyl-CoA reacts with L-carnitine to form 11-dodecenoylcarnitine. This reaction is catalyzed by carnitine O-palmitoyltransferase. This enzyme resides in the mitochondrial outer membrane. While this reaction takes place, the 11-dodecenoylcarnitine is moved into the mitochondrial intermembrane space. Following the reaction, the newly synthesized acylcarnitine is transported into the mitochondrial matrix by a mitochondrial carnitine/acylcarnitine carrier protein found in the mitochondrial inner membrane. Once in the matrix, 11-dodecenoylcarnitine can react with the carnitine O-palmitoyltransferase 2 enzyme found in the mitochondrial inner membrane to once again form 11-dodecenoyl-CoA and L-carnitine. 11-Dodecenoyl-CoA then enters into the mitochondrial beta-oxidation pathway to form aceytl-CoA. Acetyl-CoA can go on to enter the TCA cycle, or it can react with L-carnitine to form L-acetylcarnitine in a reaction catalyzed by Carnitine O-acetyltransferase. This reaction can occur in both directions, and L-acetylcarnitine and CoA can react to form acetyl-CoA and L-carnitine in certain circumstances. Finally, acetyl-CoA in the cytosol can be catalyzed by acetyl-CoA carboxylase 1 to form malonyl-CoA, which inhibits the action of carnitine O-palmitoyltransferase 1, thereby preventing 11-dodecenoylcarnitine from forming and thereby preventing it from being transported into the mitochondria.

Reactions among these elements
1. Malonyl-CoA => Acetyl-CoA + Carbon dioxide; catalyst: Malonyl-CoA decarboxylase, mitochondrial (MLYCD)
2. Acetyl-CoA + L-Carnitine <=> L-Acetylcarnitine + Coenzyme A; catalyst: Carnitine O-acetyltransferase (CRAT)
3. L-Acetylcarnitine + L-Carnitine => Acetyl-CoA + Coenzyme A; catalyst: Carnitine O-acetyltransferase (CRAT)
4. Acetyl-CoA => Malonyl-CoA; catalyst: Acetyl-CoA carboxylase 1 (ACACA)

Proteins
Carnitine O-palmitoyltransferase 1, liver isoform (CPT1A, P50416); Long-chain fatty acid transport protein 1 (SLC27A1, Q6PCB7); Mitochondrial carnitine/acylcarnitine carrier protein (SLC25A20, O43772); Long-chain-fatty-acid--CoA ligase 1 (ACSL1, P33121); Acetyl-CoA carboxylase 1 (ACACA, Q13085); Malonyl-CoA decarboxylase, mitochondrial (MLYCD, O95822); Carnitine O-palmitoyltransferase 2, mitochondrial (CPT2, P23786); Carnitine O-acetyltransferase (CRAT, P43155); Transporter

Genes in the diagram
SLC22A5

Compounds and other labels in the diagram
Acetyl-CoA; Adenosine monophosphate; Adenosine triphosphate; Biotin; Carbon dioxide; Coenzyme A; Fatty Acids; L-Acetylcarnitine; L-Carnitine; Magnesium; Malonyl-CoA; Manganese; Pyrophosphate

References
PMID 1607358, PMID 8584017, PMID 14702039, PMID 12189492, PMID 7892212

Pathway: Acylcarnitine 11-Dodecenoylcarnitine (SMP0124003, PW125459)